One subsystem of 293424.17 (emmamglass/bacterialvaginosis_interactions), a genome-scale metabolic model of uncultured Gardnerella sp.: 3 reactions and 2 genes.
The model file names no subsystems; reactions are grouped by the subsystem or pathway that their identifiers have in BiGG, VMH, KEGG or MetaCyc, so a group may be only a fragment of its pathway.
Gene identifiers with a prefix, such as lagg:B0E33_10030, appear to be sequence matches in KEGG and can belong to other species.

1. nitrosobenzene:NADP+ oxidoreductase, EC 1.7.1.-
   Nitrobenzol + NADPH + H+ ⇌ Nitrosobenzene + H2O + NADP  (cytosol)
   Genes: ag:AAK26512

2. hydroxylaminobenzene:NADP+ oxidoreductase, EC 1.7.1.-
   NADPH + H+ + Nitrosobenzene ⇌ N-Hydroxyarylamine + NADP  (cytosol)
   Genes: ag:AAK26512

3. Acylamide aminohydrolase, EC 3.5.1.4
   Benzamide + H2O → Benzoate + NH3  (cytosol)
   Genes: lagg:B0E33_10030

Subsystem: Aminobenzoate degradation